# Cellular respiration > oxidative phosphorylation > ATP synthase complex > peripheral MF1 subcomplex > subunit delta/OSCP

Organism: Triticum aestivum
Source: MapMan bin assignment (PLAZA 5.0)

Genes assigned to this bin (3):
- LOC123128151 (ATP synthase subunit O, mitochondrial)
- LOC123137946 (ATP synthase subunit O, mitochondrial)
- LOC542932 (ATP synthase subunit O, mitochondrial)

Identifier: 2.4.6.2.4
Parent bin: Cellular respiration > oxidative phosphorylation > ATP synthase complex > peripheral MF1 subcomplex
